Phosphatidylserine biosynthesis in Orthonyx spaldingii

Class: Phospholipid metabolism. Proteins placed by automatic annotation (unreviewed entries).

Member: L-serine-phosphatidylethanolamine phosphatidyltransferase (EC 2.7.8.29). Genes: Ptdss1_0 (ORTSPA_R00539, A0A7K8GC04)
  a 1,2-diacyl-sn-glycero-3-phosphoethanolamine + L-serine = a 1,2-diacyl-sn-glycero-3-phospho-L-serine + ethanolamine [RHEA:27606]
  1-octadecanoyl-2-(9Z-octadecenoyl)-sn-glycero-3-phosphoethanolamine + L-serine = 1-octadecanoyl-2-(9Z-octadecenoyl)-sn-glycero-3-phospho-L-serine + ethanolamine [RHEA:40795]
  1-(1Z-octadecenyl)-2-(4Z,7Z,10Z,13Z,16Z,19Z-docosahexaenoyl)-sn-glycero-3-phosphoethanolamine + L-serine = 1-(1Z-octadecenyl)-2-(4Z,7Z,10Z,13Z,16Z,19Z-docosahexaenoyl)-sn-glycero-3-phospho-L-serine + ethanolamine [RHEA:41496]
  1-octadecanoyl-2-(5Z,8Z,11Z,14Z)-eicosatetraenoyl-sn-glycero-3-phosphoethanolamine + L-serine = 1-octadecanoyl-2-(5Z,8Z,11Z,14Z)-eicosatetraenoyl-sn-glycero-3-phosphoserine + ethanolamine [RHEA:41500]
  1-hexadecanoyl-2-(9Z-octadecenoyl)-sn-glycero-3-phosphoethanolamine + L-serine = 1-hexadecanoyl-2-(9Z-octadecenoyl)-sn-glycero-3-phospho-L-serine + ethanolamine [RHEA:41484]
  1-octadecanoyl-2-(4Z,7Z,10Z,13Z,16Z,19Z-docosahexaenoyl)-sn-glycero-3-phosphoethanolamine + L-serine = 1-octadecanoyl-2-(4Z,7Z,10Z,13Z,16Z,19Z-docosahexaenoyl)-sn-glycero-3-phosphoserine + ethanolamine [RHEA:41492]
  1-hexadecanoyl-2-(4Z,7Z,10Z,13Z,16Z,19Z-docosahexaenoyl)-sn-glycero-3-phosphoethanolamine + L-serine = 1-hexadecanoyl-2-(4Z,7Z,10Z,13Z,16Z,19Z-docosahexaenoyl)-sn-glycero-3-phosphoserine + ethanolamine [RHEA:41488]
  1-(1Z-octadecenyl)-2-(9Z-octadecenoyl)-sn-glycero-3-phosphoethanolamine + L-serine = 1-(1Z-octadecenyl)-2-(9Z-octadecenoyl)-sn-glycero-3-phospho-L-serine + ethanolamine [RHEA:41600]
  1-(1Z-octadecenyl)-2-(5Z,8Z,11Z,14Z- eicosatetraenoyl)-sn-glycero-3-phosphoethanolamine + L-serine = 1-(1Z-octadecenyl)-2-(5Z,8Z,11Z,14Z-eicosatetraenoyl)-sn-glycero-3-phospho-L-serine + ethanolamine [RHEA:41604]
Member: L-serine-phosphatidylethanolamine phosphatidyltransferase (EC 2.7.8.29). Genes: Ptdss1_1 (ORTSPA_R14005, A0A7K8GT30)
  a 1,2-diacyl-sn-glycero-3-phosphoethanolamine + L-serine = a 1,2-diacyl-sn-glycero-3-phospho-L-serine + ethanolamine [RHEA:27606]
  a 1,2-diacyl-sn-glycero-3-phosphocholine + L-serine = a 1,2-diacyl-sn-glycero-3-phospho-L-serine + choline [RHEA:45088]
